Organism: Gracilibacillus halophilus YIM-C55.5. Proteins placed by automatic annotation (unreviewed entries).

Sub-pathway: protein N(6)-(lipoyl)lysine from lipoate
Step 1 of 2: lipoate--protein ligase (EC 6.3.1.20). Genes: J416_14952 (N4WMA8)
  L-lysyl-[lipoyl-carrier protein] + (R)-lipoate + ATP = N(6)-[(R)-lipoyl]-L-lysyl-[lipoyl-carrier protein] + AMP + diphosphate + H(+) [RHEA:49288]

Pathway: protein lipoylation via exogenous pathway (protein modification) in Gracilibacillus halophilus YIM-C55.5.
